# Phenylalanine, tyrosine and tryptophan biosynthesis - Blautia sp. SC05B48
KEGG pathway blab00400
Organism: Blautia sp. SC05B48 (Prokaryotes > Bacteria > Clostridia > Blautia)
Projected from a reference pathway through KEGG orthologs, so not all of it need apply to this organism.
Class: Metabolism > Amino acid metabolism

Tryptophan biosynthesis, chorismate => tryptophan (module M00023, complete in this genome)
(1) Chorismate => Anthranilate. Chorismate + Ammonia <=> Anthranilate + Pyruvate + H2O (R00985, EC 4.1.3.27). Catalysed by anthranilate synthase component I: trpE (EYS05_02170); anthranilate synthase component II: EYS05_02165. Alternatively: Chorismate + L-Glutamine <=> Anthranilate + Pyruvate + L-Glutamate (R00986, EC 4.1.3.27). Catalysed by anthranilate synthase component I: trpE; anthranilate synthase component II: EYS05_02165.
(2) Anthranilate <=> N-(5-Phospho-D-ribosyl)anthranilate. N-(5-Phospho-D-ribosyl)anthranilate + Diphosphate <=> Anthranilate + 5-Phospho-alpha-D-ribose 1-diphosphate (R01073, EC 2.4.2.18). Catalysed by anthranilate phosphoribosyltransferase: trpD (EYS05_02160).
(3) N-(5-Phospho-D-ribosyl)anthranilate <=> 1-(2-Carboxyphenylamino)-1-deoxy-D-ribulose 5-phosphate (R03509, EC 5.3.1.24). Catalysed by phosphoribosylanthranilate isomerase: EYS05_02150.
(4) 1-(2-Carboxyphenylamino)-1-deoxy-D-ribulose 5-phosphate <=> Indoleglycerol phosphate. 1-(2-Carboxyphenylamino)-1-deoxy-D-ribulose 5-phosphate <=> Indoleglycerol phosphate + CO2 + H2O (R03508, EC 4.1.1.48). Catalysed by indole-3-glycerol phosphate synthase: trpC (EYS05_02155).
(5) Indoleglycerol phosphate <=> L-Tryptophan. L-Serine + Indoleglycerol phosphate <=> L-Tryptophan + D-Glyceraldehyde 3-phosphate + H2O (R02722, EC 4.2.1.20). Catalysed by tryptophan synthase alpha chain: EYS05_02140; tryptophan synthase beta chain: trpB (EYS05_02145).

Shikimate pathway, phosphoenolpyruvate + erythrose-4P => chorismate (module M00022, partly present)
(1) Phosphoenolpyruvate + D-Erythrose 4-phosphate => 2-Dehydro-3-deoxy-D-arabino-heptonate 7-phosphate. Phosphoenolpyruvate + D-Erythrose 4-phosphate + H2O <=> 2-Dehydro-3-deoxy-D-arabino-heptonate 7-phosphate + Orthophosphate (R01826, EC 2.5.1.54). Catalysed by 3-deoxy-7-phosphoheptulonate synthase: EYS05_10965.
(2) 2-Dehydro-3-deoxy-D-arabino-heptonate 7-phosphate => 3-Dehydroquinate. 2-Dehydro-3-deoxy-D-arabino-heptonate 7-phosphate <=> 3-Dehydroquinate + Orthophosphate (R03083, EC 4.2.3.4). Catalysed by 3-dehydroquinate synthase: aroB (EYS05_16110).
(3) 3-Dehydroquinate <=> 3-Dehydroshikimate. 3-Dehydroquinate <=> 3-Dehydroshikimate + H2O (R03084, EC 4.2.1.10). Catalysed by 3-dehydroquinate dehydratase I: EYS05_11225.
(4) 3-Dehydroshikimate <=> Shikimate. Reaction R02413. No gene is listed for this step.
(5) Shikimate => Shikimate 3-phosphate. ATP + Shikimate <=> ADP + Shikimate 3-phosphate (R02412, EC 2.7.1.71). Catalysed by shikimate kinase: EYS05_06760, EYS05_11190, EYS05_12565.
(6) Shikimate 3-phosphate <=> 5-O-(1-Carboxyvinyl)-3-phosphoshikimate. Phosphoenolpyruvate + Shikimate 3-phosphate <=> Orthophosphate + 5-O-(1-Carboxyvinyl)-3-phosphoshikimate (R03460, EC 2.5.1.19). Catalysed by 3-phosphoshikimate 1-carboxyvinyltransferase: aroA (EYS05_16335).
(7) 5-O-(1-Carboxyvinyl)-3-phosphoshikimate => Chorismate. 5-O-(1-Carboxyvinyl)-3-phosphoshikimate <=> Chorismate + Orthophosphate (R01714, EC 4.2.3.5). Catalysed by chorismate synthase: aroC (EYS05_16595).

Phenylalanine biosynthesis, chorismate => phenylpyruvate => phenylalanine (module M00024, partly present)
(1) Chorismate <=> Prephenate (R01715, EC 5.4.99.5). Catalysed by chorismate mutase: EYS05_08575; chorismate mutase / prephenate dehydratase: pheA (EYS05_00590).
(2) Prephenate => Phenylpyruvate. Prephenate <=> Phenylpyruvate + H2O + CO2 (R01373, EC 4.2.1.51). Catalysed by chorismate mutase / prephenate dehydratase: pheA.
(3) Phenylpyruvate <=> L-Phenylalanine. L-Phenylalanine + 2-Oxoglutarate <=> Phenylpyruvate + L-Glutamate (R00694, EC 2.6.1.1, 2.6.1.9). Catalysed by histidinol-phosphate aminotransferase: EYS05_09150; aspartate aminotransferase: EYS05_08500.

Tyrosine biosynthesis, chorismate => HPP => tyrosine (module M00025, partly present)
(1) Chorismate <=> Prephenate. Reaction R01715 (EYS05_08575, pheA), as in step 1 of module M00024.
(2) Prephenate <=> 3-(4-Hydroxyphenyl)pyruvate. Prephenate + NAD+ <=> 3-(4-Hydroxyphenyl)pyruvate + CO2 + NADH + H+ (R01728, EC 1.3.1.12). Catalysed by prephenate dehydrogenase: EYS05_16330.
(3) 3-(4-Hydroxyphenyl)pyruvate <=> L-Tyrosine. L-Tyrosine + 2-Oxoglutarate <=> 3-(4-Hydroxyphenyl)pyruvate + L-Glutamate (R00734, EC 2.6.1.1, 2.6.1.9). Catalysed by histidinol-phosphate aminotransferase: EYS05_09150; aspartate aminotransferase: EYS05_08500.

Further reactions
  L-Arogenate => L-Phenylalanine. L-Arogenate <=> L-Phenylalanine + H2O + CO2 (R00691, EC 4.2.1.51). Catalysed by chorismate mutase / prephenate dehydratase: pheA.
  Indoleglycerol phosphate <=> Indole. Indoleglycerol phosphate <=> Indole + D-Glyceraldehyde 3-phosphate (R02340, EC 4.2.1.20). Catalysed by tryptophan synthase alpha chain: EYS05_02140; tryptophan synthase beta chain: trpB.
  Indole => L-Tryptophan. L-Serine + Indole <=> L-Tryptophan + H2O (R00674, EC 4.2.1.20). Catalysed by tryptophan synthase alpha chain: EYS05_02140; tryptophan synthase beta chain: trpB.

Modules complete in this genome
  Tryptophan biosynthesis, chorismate => tryptophan (M00023)
